Pathway: Inositol phosphate metabolism - Planococcus halotolerans
KEGG pathway play00562
Organism: Planococcus halotolerans (Prokaryotes > Bacteria > Bacilli > Planococcus)
Derived from the reference map by orthology, which does not show that the pathway is active here.
Only part of this genome's gene assignments is listed here.
Class: Metabolism > Carbohydrate metabolism

Reactions:
1D-myo-Inositol 3-phosphate => myo-Inositol. 1D-myo-Inositol 3-phosphate + H2O <=> myo-Inositol + Orthophosphate (R01187, EC 3.1.3.25). Catalysed by myo-inositol-1(or 4)-monophosphatase: DNR44_009580.
Inositol 1-phosphate => myo-Inositol. Inositol 1-phosphate + H2O <=> myo-Inositol + Orthophosphate (R01185, EC 3.1.3.25). Catalysed by myo-inositol-1(or 4)-monophosphatase: DNR44_009580.
Glycerone phosphate => D-Glyceraldehyde 3-phosphate. D-Glyceraldehyde 3-phosphate <=> Glycerone phosphate (R01015, EC 5.3.1.1). Catalysed by triosephosphate isomerase (TIM): DNR44_015080.
myo-Inositol 4-phosphate => myo-Inositol. myo-Inositol 4-phosphate + H2O <=> myo-Inositol + Orthophosphate (R01186, EC 3.1.3.25). Catalysed by myo-inositol-1(or 4)-monophosphatase: DNR44_009580.
